# Flagellar assembly - Nitratireductor mangrovi
KEGG pathway niy02040
Organism: Nitratireductor mangrovi (Prokaryotes > Bacteria > Alphaproteobacteria > Nitratireductor)
The steps and any description are KEGG's general ones. This genome's genes are matched to them by orthology.
Class: Cellular Processes > Cell motility

Genes
FQ775_21290: flagellar hook-basal body protein FliE [K02408]
fliF (FQ775_21340): flagellar M-ring protein FliF [K02409]
fliG (FQ775_21240): flagellar motor switch protein FliG [K02410]
fliI (FQ775_21270): flagellar protein export ATPase FliI [K02412; EC 7.4.2.8]
FQ775_21320: flagellar basal body-associated protein FliL [K02415]
FQ775_21250: flagellar motor switch protein FliM [K02416]
fliN (FQ775_21245): flagellar motor switch protein FliN [K02417]
fliP (FQ775_21325): flagellar type III secretion system pore protein FliP [K02419]
fliQ (FQ775_21405): flagellar biosynthetic protein FliQ [K02420]
fliR (FQ775_21415): flagellar type III secretion system protein FliR [K02421]
flhA (FQ775_21410): flagellar biosynthesis protein FlhA [K02400]
flhB (FQ775_21235): flagellar biosynthesis protein FlhB [K02401]
flgA (FQ775_21300): flagellar basal body P-ring formation protein FlgA [K02386]
flgB (FQ775_21280): flagellar basal body rod protein FlgB [K02387]
flgC (FQ775_21285): flagellar basal body rod protein FlgC [K02388]
flgD (FQ775_21400): flagellar hook assembly protein FlgD [K02389]
FQ775_21375: flagellar hook protein FlgE [K02390]
flgF (FQ775_21265): flagellar basal-body rod protein FlgF [K02391]
flgG (FQ775_21295): flagellar basal-body rod protein FlgG [K02392]
FQ775_21315: flagellar basal body L-ring protein FlgH [K02393]
FQ775_21305: flagellar basal body P-ring protein FlgI [K02394]
FQ775_21425: flagellar biosynthesis protein FlgJ [K02395]
flgK (FQ775_21380): flagellar hook-associated protein FlgK [K02396]
FQ775_21385: flagellar hook-associated family protein [K02397]
FQ775_00800: flagellin [K02406]
FQ775_21330: flagellin [K02406]
FQ775_21335: flagellin [K02406]
motA (FQ775_21255): flagellar motor stator protein MotA [K02556]
FQ775_21350: MotB family protein [K02557]
FQ775_21355: chemotaxis protein MotC [K10564]
FQ775_21360: flagellar hook-length control protein FliK [K10565]
rpoD (FQ775_09540): RNA polymerase sigma factor RpoD [K03086]
rpoN (FQ775_18285): RNA polymerase factor sigma-54 [K03092]

Related pathways
Bacterial chemotaxis; Bacterial secretion system
